# Protein translocation > chloroplast > thylakoid membrane Tat translocation system > component HCF106

Organism: Lupinus albus
Source: MapMan bin assignment (PLAZA 5.0)

Genes assigned to this bin (1):
- Lalb_Chr06g0161271

Identifier: 23.1.6.3
Parent bin: Protein translocation > chloroplast > thylakoid membrane Tat translocation system
